Pathway: Histidine metabolism - Pseudolactococcus raffinolactis
KEGG pathway lrn00340
Organism: Pseudolactococcus raffinolactis (Prokaryotes > Bacteria > Bacilli > Pseudolactococcus)
The steps and any description are KEGG's general ones. This genome's genes are matched to them by orthology.
Class: Metabolism > Amino acid metabolism

Histidine biosynthesis, PRPP => histidine (module M00026, complete in this genome)
(1) 5-Phospho-alpha-D-ribose 1-diphosphate <=> 1-(5-Phospho-D-ribosyl)-ATP. 1-(5-Phospho-D-ribosyl)-ATP + Diphosphate <=> ATP + 5-Phospho-alpha-D-ribose 1-diphosphate (R01071, EC 2.4.2.17). Catalysed by ATP phosphoribosyltransferase: CMV25_05290; ATP phosphoribosyltransferase regulatory subunit: CMV25_05285.
(2) 1-(5-Phospho-D-ribosyl)-ATP => Phosphoribosyl-AMP. 1-(5-Phospho-D-ribosyl)-ATP + H2O <=> Phosphoribosyl-AMP + Diphosphate (R04035, EC 3.6.1.31). Catalysed by phosphoribosyl-ATP pyrophosphohydrolase: hisE (CMV25_05340).
(3) Phosphoribosyl-AMP => 5-(5-Phospho-D-ribosylaminoformimino)-1-(5-phosphoribosyl)-imidazole-4-carboxamide. Phosphoribosyl-AMP + H2O <=> 5-(5-Phospho-D-ribosylaminoformimino)-1-(5-phosphoribosyl)-imidazole-4-carboxamide (R04037, EC 3.5.4.19). Catalysed by phosphoribosyl-AMP cyclohydrolase: CMV25_05335.
(4) 5-(5-Phospho-D-ribosylaminoformimino)-1-(5-phosphoribosyl)-imidazole-4-carboxamide <=> N-(5'-Phospho-D-1'-ribulosylformimino)-5-amino-1-(5''-phospho-D-ribosyl)-4-imidazolecarboxamide (R04640, EC 5.3.1.16). Catalysed by phosphoribosylformimino-5-aminoimidazole carboxamide ribotide isomerase: hisA (CMV25_05325).
(5) N-(5'-Phospho-D-1'-ribulosylformimino)-5-amino-1-(5''-phospho-D-ribosyl)-4-imidazolecarboxamide => D-erythro-1-(Imidazol-4-yl)glycerol 3-phosphate. N-(5'-Phospho-D-1'-ribulosylformimino)-5-amino-1-(5''-phospho-D-ribosyl)-4-imidazolecarboxamide + L-Glutamine <=> D-erythro-1-(Imidazol-4-yl)glycerol 3-phosphate + 1-(5'-Phosphoribosyl)-5-amino-4-imidazolecarboxamide + L-Glutamate (R04558, EC 4.3.2.10). Catalysed by imidazole glycerol-phosphate synthase subunit HisF: CMV25_05330; imidazole glycerol-phosphate synthase subunit HisH: hisH (CMV25_05320).
(6) D-erythro-1-(Imidazol-4-yl)glycerol 3-phosphate => 3-(Imidazol-4-yl)-2-oxopropyl phosphate. D-erythro-1-(Imidazol-4-yl)glycerol 3-phosphate <=> 3-(Imidazol-4-yl)-2-oxopropyl phosphate + H2O (R03457, EC 4.2.1.19). Catalysed by imidazoleglycerol-phosphate dehydratase: CMV25_05315.
(7) 3-(Imidazol-4-yl)-2-oxopropyl phosphate <=> L-Histidinol phosphate. L-Histidinol phosphate + 2-Oxoglutarate <=> 3-(Imidazol-4-yl)-2-oxopropyl phosphate + L-Glutamate (R03243, EC 2.6.1.9). Catalysed by histidinol-phosphate aminotransferase: CMV25_05280, CMV25_03430.
(8) L-Histidinol phosphate => L-Histidinol. L-Histidinol phosphate + H2O <=> L-Histidinol + Orthophosphate (R03013, EC 3.1.3.15). Catalysed by histidinol-phosphatase (PHP family): CMV25_07935.
(9) L-Histidinol => L-Histidinal. L-Histidinol + NAD+ <=> L-Histidinal + NADH + H+ (R03012, EC 1.1.1.23). Catalysed by histidinol dehydrogenase: hisD (CMV25_05295).
(10) L-Histidinal => L-Histidine. L-Histidinal + H2O + NAD+ <=> L-Histidine + NADH + H+ (R01163, EC 1.1.1.23). Catalysed by histidinol dehydrogenase: hisD.

Further reactions
  Urocanate => Dihydrourocanate. Dihydrourocanate + Acceptor <=> Urocanate + Reduced acceptor (R10330, EC 1.3.99.33). Catalysed by urocanate reductase: CMV25_10335.

Modules complete in this genome
  Histidine biosynthesis, PRPP => histidine (M00026)
